A KEGG organism pathway
Organism: Lentisphaerota bacterium zth2 (Prokaryotes > Bacteria > Lentisphaerota > unclassified Lentisphaerota)
Projected from a reference pathway through KEGG orthologs, so not all of it need apply to this organism.
Only part of this genome's gene assignments is listed here.

## Interactions and regulation (reference wiring, genes placed by orthology)
  Orthophosphate is linked to the complex of pstA + pstC (relation type not given).
  Alkanesulfonate is linked to JYG24_12300 [ssuA] (relation type not given).
  Lipopolysaccharide is linked to the complex of lptB + JYG24_06490 [lptG]/JYG24_13405 [lptG] (relation type not given).
  Maltose/Maltodextrin is linked to ugpC (relation type not given).
  Galactose oligosaccharide/Cyclomaltodextrin/Maltodextrin is linked to ugpC (relation type not given).
  Melibiose/Raffinose/Isomaltotriose is linked to ugpC (relation type not given).
  Mannitol/D-Sorbitol is linked to ugpC (relation type not given).
  Sucrose/Maltose/alpha,alpha-Trehalose is linked to ugpC (relation type not given).
  Cellobiose is linked to ugpC (relation type not given).
  alpha-1,5-L-Arabinobiose/alpha-1,5-L-Arabinotriose/alpha-1,5-L-Arabinotetraose is linked to ugpC (relation type not given).
  Chitobiose is linked to ugpC (relation type not given).
  D-Glucose/D-Mannose is linked to ugpC (relation type not given).

## Genes
  pstC (JYG24_06935): phosphate transport system permease protein [K02037]
  pstA (JYG24_06940): phosphate transport system permease protein [K02038]
  lptB (JYG24_07045): lipopolysaccharide export system ATP-binding protein [K06861; EC 7.5.2.5]
  ugpC (JYG24_09585): multiple sugar transport system ATP-binding protein [K10112; EC 7.5.2.-]
  JYG24_06490: LptF/LptG family permease [K11720]
  JYG24_13405: LptF/LptG family permease [K11720]
  JYG24_12300: ABC transporter substrate-binding protein [K15553]

The pathway described above: ABC transporters - Lentisphaerota bacterium zth2
KEGG pathway lbv02010
Class: Environmental Information Processing > Membrane transport
